MapMan bin: RNA processing > pre-RNA group-I/-II intron splicing > PPR-type RNA splicing factor activities > mitochondrial PPR-type RNA splicing factor activities > RNA splicing factor *(SOAR)
Species: Solanum tuberosum
Database: MapMan bin assignment (Mercator4 v7, UniTato)
Identifier: 15.2.1.1.17
Parent bin: RNA processing > pre-RNA group-I/-II intron splicing > PPR-type RNA splicing factor activities > mitochondrial PPR-type RNA splicing factor activities

Genes assigned to this bin (1):
- Soltu.DM.06G019940
